Purine biosynthesis in Austwickia chelonae LK16-18

Genome GCF_003391095.1 (Actinomycetota); 16 of 20 orthologous groups present.

- PurF, Glutamine phosphoribosylpyrophosphate amidotransferase (COG0034; EC 2.4.2.14): DX923_RS11825 (WP_116115156.1, 542 aa)
  5-phospho-beta-D-ribosylamine + L-glutamate + diphosphate = 5-phospho-alpha-D-ribose 1-diphosphate + L-glutamine + H2O
- PurD, Phosphoribosylamine-glycine ligase (COG0151; EC 6.3.4.13): DX923_RS11905 (WP_116115185.1, 430 aa)
  5-phospho-beta-D-ribosylamine + glycine + ATP = N(1)-(5-phospho-beta-D-ribosyl)glycinamide + ADP + phosphate + H(+)
- PurN, Folate-dependent phosphoribosylglycinamide formyltransferase (COG0299; EC 2.1.2.2): DX923_RS03205 (WP_205413096.1, 208 aa)
  N(1)-(5-phospho-beta-D-ribosyl)glycinamide + (6R)-10-formyltetrahydrofolate = N(2)-formyl-N(1)-(5-phospho-beta-D-ribosyl)glycinamide + (6S)-5,6,7,8-tetrahydrofolate + H(+)
- PurU, Formyltetrahydrofolate hydrolase (COG0788; EC 3.5.1.10): DX923_RS11340 (WP_116115004.1, 283 aa)
  (6R)-10-formyltetrahydrofolate + H2O = (6S)-5,6,7,8-tetrahydrofolate + formate + H(+)
- PurL1, Phosphoribosylformylglycinamidine (FGAM) synthase, synthetase domain (COG0046; EC 6.3.5.3): DX923_RS11885 (WP_240322838.1, 767 aa)
  N(2)-formyl-N(1)-(5-phospho-beta-D-ribosyl)glycinamide + L-glutamine + ATP + H2O = 2-formamido-N(1)-(5-O-phospho-beta-D-ribosyl)acetamidine + L-glutamate + ADP + phosphate + H(+)
- PurL2, Phosphoribosylformylglycinamidine (FGAM) synthase, glutamine amidotransferase domain (COG0047; EC 6.3.5.3): DX923_RS11890 (WP_116115179.1, 223 aa)
  N(2)-formyl-N(1)-(5-phospho-beta-D-ribosyl)glycinamide + L-glutamine + ATP + H2O = 2-formamido-N(1)-(5-O-phospho-beta-D-ribosyl)acetamidine + L-glutamate + ADP + phosphate + H(+)
- PurM, Phosphoribosylaminoimidazole (AIR) synthetase (COG0150; EC 6.3.3.1): DX923_RS11820 (WP_116115153.1, 374 aa)
  2-formamido-N(1)-(5-O-phospho-beta-D-ribosyl)acetamidine + ATP = 5-amino-1-(5-phospho-beta-D-ribosyl)imidazole + ADP + phosphate + H(+)
- PurK, Phosphoribosylaminoimidazole carboxylase (NCAIR synthetase) (COG0026; EC 6.3.4.18): DX923_RS03485 (WP_116112722.1, 418 aa)
  5-amino-1-(5-phospho-beta-D-ribosyl)imidazole + hydrogencarbonate + ATP = 5-carboxyamino-1-(5-phospho-D-ribosyl)imidazole + ADP + phosphate + 2 H(+)
- PurE, Phosphoribosylcarboxyaminoimidazole (NCAIR) mutase (COG0041; EC 5.4.99.18): DX923_RS03490 (WP_116112724.1, 170 aa)
  5-carboxyamino-1-(5-phospho-D-ribosyl)imidazole + H(+) = 5-amino-1-(5-phospho-D-ribosyl)imidazole-4-carboxylate
- PurC, Phosphoribosylaminoimidazole-succinocarboxamide (SAICAR) synthase (COG0152; EC 6.3.2.6): DX923_RS11900 (WP_116115183.1, 302 aa)
  5-amino-1-(5-phospho-D-ribosyl)imidazole-4-carboxylate + L-aspartate + ATP = (2S)-2-[5-amino-1-(5-phospho-beta-D-ribosyl)imidazole-4-carboxamido]succinate + ADP + phosphate + 2 H(+)
- PurB, Adenylosuccinate lyase (COG0015; EC 4.3.2.2): DX923_RS01405 (WP_116112156.1, 469 aa)
  (1) N(6)-(1,2-dicarboxyethyl)-AMP = fumarate + AMP. (2) (2S)-2-[5-amino-1-(5-phospho-beta-D-ribosyl)imidazole-4-carboxamido]succinate = 5-amino-1-(5-phospho-beta-D-ribosyl)imidazole-4-carboxamide + fumarate
- PurH, Phosphoribosylaminoimidazolecarboxamide formyltransferase (AICAR transformylase) (COG0138; EC 2.1.2.3): DX923_RS03210 (WP_116112648.1, 540 aa)
  (6R)-10-formyltetrahydrofolate + 5-amino-1-(5-phospho-beta-D-ribosyl)imidazole-4-carboxamide = 5-formamido-1-(5-phospho-D-ribosyl)imidazole-4-carboxamide + (6S)-5,6,7,8-tetrahydrofolate
- PurA, Adenylosuccinate synthase (COG0104; EC 6.3.4.4): DX923_RS11935 (WP_116116311.1, 432 aa)
  IMP + L-aspartate + GTP = N(6)-(1,2-dicarboxyethyl)-AMP + GDP + phosphate + 2 H(+)
- GuaB, IMP dehydrogenase/GMP reductase (COG0516; EC 1.1.1.205): DX923_RS02910 (WP_116112563.1, 505 aa), DX923_RS02915 (WP_116112564.1, 373 aa), DX923_RS07480 (WP_116113807.1, 485 aa)
  IMP + NAD(+) + H2O = XMP + NADH + H(+)
- GuaA1, GMP synthase, glutamine amidotransferase domain (COG0518; EC 6.3.5.2): DX923_RS02950 (WP_116112573.1, 525 aa), DX923_RS09435 (WP_116114392.1, 267 aa)
  XMP + L-glutamine + ATP + H2O = GMP + L-glutamate + AMP + diphosphate + 2 H(+)
- GuaA2, GMP synthase, PP-ATPase domain/subunit (COG0519; EC 6.3.5.2): DX923_RS02950 (WP_116112573.1, 525 aa)
  XMP + L-glutamine + ATP + H2O = GMP + L-glutamate + AMP + diphosphate + 2 H(+)
Not found in this genome: PurT (COG0027), PurS (COG1828), PurP (COG1759), PurO (COG3363)
